EMBL GEMs Pontibacillus litoralis JSM 072002: Anaplerotic Reactions
Organism: Pontibacillus litoralis JSM 072002
6 reactions and 8 genes.
The model file names no subsystems; reactions are grouped by the subsystem or pathway that their identifiers have in BiGG, VMH, KEGG or MetaCyc, so a group may be only a fragment of its pathway.

1. Isocitrate lyase, EC 4.1.3.1
   Isocitrate -> Glyoxylate + Succinate  (cytosol)
   Genes: WP_036833857.1

2. Malate synthase, EC 2.3.3.9
   Acetyl-CoA + Glyoxylate + H2O -> CoA + H+ + L-Malate  (cytosol)
   Genes: WP_036833854.1

3. Malic enzyme (NADP), EC 1.1.1.40
   L-Malate + NADP+ -> CO2 + NADPH + Pyruvate  (cytosol)
   Genes: WP_036831448.1

4. Inorganic diphosphatase, EC 3.6.1.1
   H2O + Diphosphate -> H+ + 2 Phosphate  (cytosol)
   Genes: WP_036831468.1 or WP_036834907.1 or WP_052127169.1 or WP_052127215.1

5. Inorganic triphosphatase, EC 3.6.1.25
   H2O + Inorganic triphosphate -> H+ + Phosphate + Diphosphate  (cytosol)
   Genes: WP_052127169.1 or WP_052127215.1

6. Phosphoenolpyruvate carboxykinase, EC 4.1.1.49
   ATP + Oxaloacetate -> ADP + CO2 + Phosphoenolpyruvate  (cytosol)
   Genes: WP_036834203.1